# Butanoate metabolism - Austwickia sp. Fred_18-Q3-R57-64_BATAC.85v2
KEGG pathway aus00650
Organism: Austwickia sp. Fred_18-Q3-R57-64_BATAC.85v2 (Prokaryotes > Bacteria > Actinomycetota > Austwickia)
The steps and any description are KEGG's general ones. This genome's genes are matched to them by orthology.
Class: Metabolism > Carbohydrate metabolism

Ketone body biosynthesis, acetyl-CoA => acetoacetate/3-hydroxybutyrate/acetone (module M00088, partly present):
(1) Acetyl-CoA <=> Acetoacetyl-CoA. 2 Acetyl-CoA <=> CoA + Acetoacetyl-CoA (R00238, EC 2.3.1.9). Catalysed by acetyl-CoA C-acetyltransferase: IPK37_01615, IPK37_05150, IPK37_08455, IPK37_09670.
(2) Acetoacetyl-CoA + Acetyl-CoA => (S)-3-Hydroxy-3-methylglutaryl-CoA. Reaction R01978. No gene is listed for this step.
(3) (S)-3-Hydroxy-3-methylglutaryl-CoA => Acetoacetate + Acetyl-CoA. (S)-3-Hydroxy-3-methylglutaryl-CoA <=> Acetyl-CoA + Acetoacetate (R01360, EC 4.1.3.4). Catalysed by hydroxymethylglutaryl-CoA lyase: IPK37_12090.
(4) Acetoacetate <=> (R)-3-Hydroxybutanoate. (R)-3-Hydroxybutanoate + NAD+ <=> Acetoacetate + NADH + H+ (R01361, EC 1.1.1.30). Catalysed by 3-hydroxybutyrate dehydrogenase: IPK37_09295.
(5) From the product of step 3: Acetoacetate => Acetone. Reaction R01366. No gene is listed for this step.

Further reactions:
- Succinate semialdehyde => Succinate. Succinate semialdehyde + NAD+ + H2O <=> Succinate + NADH + H+ (R00713, EC 1.2.1.16). Catalysed by succinate-semialdehyde dehydrogenase / glutarate-semialdehyde dehydrogenase: IPK37_02695, IPK37_06390.
- Succinate semialdehyde => Succinate. Succinate semialdehyde + NADP+ + H2O <=> Succinate + NADPH + H+ (R00714, EC 1.2.1.16, 1.2.1.79). Catalysed by succinate-semialdehyde dehydrogenase / glutarate-semialdehyde dehydrogenase: IPK37_02695, IPK37_06390.
- Acetoacetate <=> Acetoacetyl-CoA. Succinyl-CoA + Acetoacetate <=> Succinate + Acetoacetyl-CoA (R00410, EC 2.8.3.5). Catalysed by 3-oxoacid CoA-transferase subunit A: IPK37_14430; 3-oxoacid CoA-transferase subunit B: IPK37_14425.
- Acetoacetyl-CoA <=> Acetoacetate. Acetoacetyl-CoA + Acetate <=> Acetoacetate + Acetyl-CoA (R01359, EC 2.8.3.8). Catalysed by acetate CoA/acetoacetate CoA-transferase alpha subunit: IPK37_01135; acetate CoA/acetoacetate CoA-transferase beta subunit: IPK37_01140.
- Acetoacetate => Acetoacetyl-CoA. ATP + Acetoacetate + CoA <=> AMP + Diphosphate + Acetoacetyl-CoA (R01357, EC 6.2.1.16). Catalysed by acetoacetyl-CoA synthetase: IPK37_11440.
- Succinate <=> Fumarate. Quinone + Succinate <=> Hydroquinone + Fumarate (R02164, EC 1.3.5.1). Catalysed by succinate dehydrogenase flavoprotein subunit: IPK37_12515; succinate dehydrogenase iron-sulfur subunit: IPK37_12520; succinate dehydrogenase cytochrome b subunit: IPK37_12510.
- Pyruvate => (S)-2-Acetolactate. (S)-2-Acetolactate + CO2 <=> 2 Pyruvate (R00226, EC 2.2.1.6). Catalysed by acetolactate synthase I/II/III large subunit: IPK37_01280; acetolactate synthase I/III small subunit: ilvN (IPK37_01275).
- Pyruvate => Acetyl-CoA. 2 Reduced ferredoxin + Acetyl-CoA + CO2 + 2 H+ <=> 2 Oxidized ferredoxin + Pyruvate + CoA (R01196, EC 1.2.7.1, 1.2.7.11). Catalysed by 2-oxoglutarate/2-oxoacid ferredoxin oxidoreductase subunit alpha: IPK37_13015, IPK37_15825; 2-oxoglutarate/2-oxoacid ferredoxin oxidoreductase subunit beta: IPK37_13010, IPK37_15820; pyruvate-ferredoxin/flavodoxin oxidoreductase: nifJ (IPK37_15625), nifJ (IPK37_16905).
- Butanal => Butanoyl-CoA. Butanal + CoA + NAD+ <=> Butanoyl-CoA + NADH + H+ (R01172, EC 1.2.1.10). Catalysed by acetaldehyde dehydrogenase: IPK37_11680.
- Butanoyl-CoA <=> Butanoic acid. Butanoyl-CoA + Acetate <=> Butanoic acid + Acetyl-CoA (R01179, EC 2.8.3.8). Catalysed by acetate CoA/acetoacetate CoA-transferase alpha subunit: IPK37_01135; acetate CoA/acetoacetate CoA-transferase beta subunit: IPK37_01140.
- Crotonoyl-CoA <=> (S)-3-Hydroxybutanoyl-CoA. (S)-3-Hydroxybutanoyl-CoA <=> Crotonoyl-CoA + H2O (R03026, EC 4.2.1.17). Catalysed by enoyl-CoA hydratase: IPK37_01475, IPK37_14180.
- (S)-3-Hydroxybutanoyl-CoA <=> Acetoacetyl-CoA. (S)-3-Hydroxybutanoyl-CoA + NADP+ <=> Acetoacetyl-CoA + NADPH + H+ (R01976, EC 1.1.1.157). Catalysed by 3-hydroxybutyryl-CoA dehydrogenase: IPK37_01630, IPK37_06340, IPK37_09735, IPK37_11560.
- (R)-3-Hydroxybutanoyl-CoA <=> Acetoacetyl-CoA. (R)-3-Hydroxybutanoyl-CoA + NADP+ <=> Acetoacetyl-CoA + NADPH + H+ (R01977, EC 1.1.1.36). Catalysed by acetoacetyl-CoA reductase: IPK37_13805.
- (R)-3-Hydroxybutanoyl-CoA <=> Poly-beta-hydroxybutyrate. n (R)-3-Hydroxybutanoyl-CoA <=> Poly-beta-hydroxybutyrate + n CoA (R04254, EC 2.3.1.304). Catalysed by poly[(R)-3-hydroxyalkanoate] polymerase subunit PhaC: IPK37_00920, IPK37_08120, IPK37_09665, IPK37_13810, IPK37_14715.
- Poly-beta-hydroxybutyrate <=> (R)-3-((R)-3-Hydroxybutanoyloxy)butanoate. Poly-beta-hydroxybutyrate + H2O <=> Poly[(R)-3-hydroxybutanoate]x + (R)-3-((R)-3-Hydroxybutanoyloxy)butanoate (R05118, EC 3.1.1.75). Catalysed by poly(3-hydroxybutyrate) depolymerase: phaZ (IPK37_07980).
- Succinyl-CoA <=> Succinate. Succinyl-CoA + Acetate <=> Acetyl-CoA + Succinate (R10343, EC 2.8.3.18). Catalysed by succinyl-CoA:acetate CoA-transferase: IPK37_18070.
